AMP biosynthesis via de novo pathway in Zygosaccharomyces mellis

Class: Purine metabolism. Proteins placed by automatic annotation (unreviewed entries).

Sub-pathway: AMP from IMP
Step 1 of 2: adenylosuccinate synthase (EC 6.3.4.4). Genes: ZYGM_001123 (A0A4C2EAN7)
  IMP + L-aspartate + GTP = N(6)-(1,2-dicarboxyethyl)-AMP + GDP + phosphate + 2 H(+) [RHEA:15753]
Step 2 of 2: adenylosuccinate lyase (EC 4.3.2.2). Genes: ADE13 (ZYGM_004877, A0A4C2E494)
  (2S)-2-[5-amino-1-(5-phospho-beta-D-ribosyl)imidazole-4-carboxamido]succinate = 5-amino-1-(5-phospho-beta-D-ribosyl)imidazole-4-carboxamide + fumarate [RHEA:23920]
  N(6)-(1,2-dicarboxyethyl)-AMP = fumarate + AMP [RHEA:16853]
